Protein biosynthesis > mRNA quality control > NGD No-Go Decay > Ribosome-associated Quality Control (RQC) complex > E3 ubiquitin ligase component LTN1
Brassica rapa, MapMan bin assignment (PLAZA 5.0)

Identifier: 17.3.3.2.1
Parent bin: Protein biosynthesis > mRNA quality control > NGD No-Go Decay > Ribosome-associated Quality Control (RQC) complex

Genes assigned to this bin (2):
- BraA03t10536Z
- BraA10t43640Z
